One subsystem of AGORA2 Proteus vulgaris FDAARGOS 366, a genome-scale metabolic model of Proteus vulgaris FDAARGOS 366, version 2.01: 5 reactions and 6 genes.
Reactions are grouped by the subsystem they have in other AGORA2 strains.

1. beta-fructofuranosidase, EC 3.2.1.26
   H2O + Sucrose 6-phosphate -> D-Fructose + D-Glucose 6-phosphate  (cytoplasm)
   Genes: Proteus_vulgaris_FDAARGOS_366__.RAST.CDS.1580

2. glycogen synthase (ADPGlc), EC 2.4.1.21
   ADP alpha-D-glucoside(2-) -> ADP + Glycogen + H+  (cytoplasm)
   Genes: Proteus_vulgaris_FDAARGOS_366__.RAST.CDS.2514

3. glycogen phosphorylase
   Glycogen + phosphate -> D-Glucose 1-phosphate  (cytoplasm)
   Genes: Proteus_vulgaris_FDAARGOS_366__.RAST.CDS.2513

4. maltose-6-phosphate hydrolase, EC 3.2.1.122
   H2O + Maltose 6-phosphate -> D-Glucose 6-phosphate + D-glucose  (cytoplasm)
   Genes: Proteus_vulgaris_FDAARGOS_366__.RAST.CDS.399 or Proteus_vulgaris_FDAARGOS_366__.RAST.CDS.1429

5. UDPglucose Pyrophosphohydrolase, EC 3.6.1.45, 3.6.1.8, 3.6.1.9
   H2O + UDPglucose -> D-Glucose 1-phosphate + 2 H+ + UMP  (cytoplasm)
   Genes: Proteus_vulgaris_FDAARGOS_366__.RAST.CDS.1594

Genes: Proteus_vulgaris_FDAARGOS_366__.RAST.CDS.1580, Proteus_vulgaris_FDAARGOS_366__.RAST.CDS.2513, Proteus_vulgaris_FDAARGOS_366__.RAST.CDS.2514, Proteus_vulgaris_FDAARGOS_366__.RAST.CDS.399, Proteus_vulgaris_FDAARGOS_366__.RAST.CDS.1429, Proteus_vulgaris_FDAARGOS_366__.RAST.CDS.1594

Subsystem: Starch and sucrose metabolism